Organism: Punica granatum
Source: MapMan bin assignment (PLAZA 5.0)

Genes assigned to this bin (13):
PGR044G1780, PGR044G1002, PGR031G3293, PGR044G1428, PGR044G2507, PGR083G0818, PGR042G3009, PGR004G1546, PGR031G2242, PGR142G4327, PGR142G0114, PGR042G1836, PGR031G3527

MapMan bin: Cell wall organisation > cellulose > cellulose-hemicellulose network assembly > regulatory protein (COB)
Identifier: 21.1.2.2
Parent bin: Cell wall organisation > cellulose > cellulose-hemicellulose network assembly
